Protoporphyrin-IX biosynthesis in Marinobacter pelagius

Class: Porphyrin-containing compound metabolism. Proteins placed by automatic annotation (unreviewed entries).

Sub-pathway: 5-aminolevulinate from L-glutamyl-tRNA(Glu)
Step 1 of 2: glutamyl-tRNA reductase (EC 1.2.1.70). Genes: hemA (SAMN04487961_2858, A0A1I4Y9J9)
  (S)-4-amino-5-oxopentanoate + tRNA(Glu) + NADP(+) = L-glutamyl-tRNA(Glu) + NADPH + H(+) [RHEA:12344]
Step 2 of 2: glutamate-1-semialdehyde 2,1-aminomutase (EC 5.4.3.8). Genes: hemL (SAMN04487961_0013, A0A1I4Q992)
  (S)-4-amino-5-oxopentanoate = 5-aminolevulinate [RHEA:14265]

Sub-pathway: coproporphyrinogen-III from 5-aminolevulinate
Step 1 of 4: porphobilinogen synthase (EC 4.2.1.24). Genes: SAMN04487961_2284 (A0A1I4WSD0)
  2 5-aminolevulinate = porphobilinogen + 2 H2O + H(+) [RHEA:24064]
Step 2 of 4: hydroxymethylbilane synthase (EC 2.5.1.61). Genes: hemC (SAMN04487961_0114, A0A1I4QH31)
  4 porphobilinogen + H2O = hydroxymethylbilane + 4 NH4(+) [RHEA:13185]
Step 3 of 4: uroporphyrinogen-III synthase (EC 4.2.1.75). Genes: SAMN04487961_0115 (A0A1I4QHW3)
  hydroxymethylbilane = uroporphyrinogen III + H2O [RHEA:18965]
Step 4 of 4: uroporphyrinogen decarboxylase (EC 4.1.1.37). Genes: hemE (SAMN04487961_3102, A0A1I4Z1G2)
  uroporphyrinogen III + 4 H(+) = coproporphyrinogen III + 4 CO2 [RHEA:19865]

Sub-pathway: protoporphyrinogen-IX from coproporphyrinogen-III (AdoMet route)
Step 1 of 1: coproporphyrinogen dehydrogenase (EC 1.3.98.3). Genes: SAMN04487961_1861 (A0A1I4VEB4)
  coproporphyrinogen III + 2 S-adenosyl-L-methionine = protoporphyrinogen IX + 2 5'-deoxyadenosine + 2 L-methionine + 2 CO2 [RHEA:15425]

Sub-pathway: protoporphyrinogen-IX from coproporphyrinogen-III (O2 route)
Step 1 of 1: coproporphyrinogen oxidase (EC 1.3.3.3). Genes: hemF (SAMN04487961_0629, A0A1I4RPE6)
  coproporphyrinogen III + O2 + 2 H(+) = protoporphyrinogen IX + 2 CO2 + 2 H2O [RHEA:18257]

Sub-pathway: protoporphyrin-IX from protoporphyrinogen-IX
Step 1 of 1. Genes: SAMN04487961_0010 (A0A1I4QAB0)
  protoporphyrinogen IX + 3 A = protoporphyrin IX + 3 AH2 [RHEA:62000]
